AGORA2 Lachnospiraceae nov ERR2221212: Vitamin B12 metabolism
Organism: Lachnospiraceae nov ERR2221212
29 reactions and 19 genes.
Reactions are grouped by the subsystem they have in other AGORA2 strains.

1. Cobinamide adenyltransferase (CBIAT), EC 2.5.1.17
   ATP + Cobinamide + H+ ⇌ Adenosyl cobinamide + triphosphate(5-)  (cytoplasm)
   Genes: ERR2221212.contigs.RAST.CDS.1801 or ERR2221212.contigs.RAST.CDS.5040

2. Adenosyl cobinamide kinase (ADOCBIK), EC 2.7.1.156
   Adenosyl cobinamide + ATP → Adenosyl cobinamide phosphate + ADP + H+  (cytoplasm)
   Genes: ERR2221212.contigs.RAST.CDS.2381

3. Adenosyl cobinamide phosphate guanyltransferase (ACBIPGT), EC 2.7.1.156
   Adenosyl cobinamide phosphate + GTP + H+ → Adenosine-GDP-cobinamide + Diphosphate  (cytoplasm)
   Genes: ERR2221212.contigs.RAST.CDS.2381

4. Adenosylcobalamin 5-phosphate synthase (ADOCBLS), EC 3.1.3.73
   Adenosine-GDP-cobinamide + N1-(alpha-D-ribosyl)-5,6-dimethylbenzimidazole → Adenosylcobalamin + GMP + H+  (cytoplasm)
   Genes: ERR2221212.contigs.RAST.CDS.2380

5. Adenosyl cobinamide kinase (GTP) (ADOCBIK2), EC 2.7.1.156
   Adenosyl cobinamide + GTP → Adenosyl cobinamide phosphate + GDP + H+  (cytoplasm)
   Genes: ERR2221212.contigs.RAST.CDS.2381

6. NADH cobIIalamin oxidoreductase (CBL2D), EC 1.16.1.4
   2 Cob(I)alamin + H+ + NAD+ ⇌ 2 Cob(II)alamin + NADH  (cytoplasm)
   Genes: ERR2221212.contigs.RAST.CDS.6868

7. precorrin-4 C11-methyltransferase (CPC4MT), EC 2.1.1.133
   S-Adenosyl-L-methionine + cobalt-precorrin 4 → S-Adenosyl-L-homocysteine + cobalt-precorrin 5 + H+  (cytoplasm)
   Genes: ERR2221212.contigs.RAST.CDS.2386

8. S adenosyl L methionine precorrin 1 C methyltransferase (P1CM)
   S-Adenosyl-L-methionine + Precorrin 1 ⇌ S-Adenosyl-L-homocysteine + dihydrosirohydrochlorin  (cytoplasm)
   Genes: ERR2221212.contigs.RAST.CDS.7069 or ERR2221212.contigs.RAST.CDS.7067

9. S adenosyl L methionine uroporphyrinogen III C methyltransferase (UPP3MT3)
   S-Adenosyl-L-methionine + Uroporphyrinogen III ⇌ S-Adenosyl-L-homocysteine + H+ + Precorrin 1  (cytoplasm)
   Genes: ERR2221212.contigs.RAST.CDS.7069 or ERR2221212.contigs.RAST.CDS.7067

10. precorrin-2 C20-methyltransferase (PC20M), EC 2.1.1.130
   S-Adenosyl-L-methionine + dihydrosirohydrochlorin → S-Adenosyl-L-homocysteine + H+ + Precorrin 3 A  (cytoplasm)
   Genes: ERR2221212.contigs.RAST.CDS.3939

11. precorrin-6A reductase (CPC6R), EC 1.3.1.54
   cobalt-precorrin 6 + H+ + NADPH → cobalt-dihydro-precorrin 6 + NADP+  (cytoplasm)
   Genes: ERR2221212.contigs.RAST.CDS.2385

12. precorrin-6Y C5,15-methyltransferase (decarboxylating) (CPC6MT), EC 2.1.1.132
   2 S-Adenosyl-L-methionine + cobalt-dihydro-precorrin 6 → 2 S-Adenosyl-L-homocysteine + CO2 + cobalt-precorrin 8 + H+  (cytoplasm)
   Genes: ERR2221212.contigs.RAST.CDS.2384

13. precorrin-8X methylmutase (CPC8MM), EC 5.4.1.2
   cobalt-precorrin 8 ⇌ Cobyrinate  (cytoplasm)
   Genes: ERR2221212.contigs.RAST.CDS.2375

14. Cob(II)yrinate a,c-diamide synthase (glutamine-hydrolysing) (CYRDAS), EC 6.3.1.-
   2 ATP + Cobyrinate + 2 L-glutamine + H2O → 2 ADP + Cob(II)yrinate a,c diamide + 2 L-glutamate + H+ + Diphosphate  (cytoplasm)
   Genes: ERR2221212.contigs.RAST.CDS.5311 or ERR2221212.contigs.RAST.CDS.7238

15. Oxygen Independent coproporphyrinogen-III oxidase (CPPPGO2), EC 1.3.99.22
   2 S-Adenosyl-L-methionine + Coproporphyrinogen III → 2 CO2 + 2 5-Deoxyadenosine + 2 L-methionine + Protoporphyrinogen IX  (cytoplasm)

16. cob(I)yrinic acid a,c-diamide adenosyltransferase (CYRDAAT), EC 2.5.1.17
   ATP + Cob(I)yrinate a,c diamide + H+ → Adenosyl cobyrinate diamide + triphosphate(5-)  (cytoplasm)
   Genes: ERR2221212.contigs.RAST.CDS.5040 or ERR2221212.contigs.RAST.CDS.1801

17. adenosylcobyric acid synthase (glutamine-hydrolysing) (ADCYRS), EC 6.3.5.10
   Adenosyl cobyrinate diamide + 4 ATP + 4 L-glutamine + 4 H2O → adenosyl-cobyric acid + 4 ADP + 4 L-glutamate + 4 H+ + 4 phosphate  (cytoplasm)
   Genes: ERR2221212.contigs.RAST.CDS.2376

18. adenosylcobinamide-phosphate synthase (ADCPS1), EC 6.3.1.10
   adenosyl-cobyric acid + 1-Aminopropan-2-ol + ATP → Adenosyl cobinamide + ADP + H+ + phosphate  (cytoplasm)
   Genes: ERR2221212.contigs.RAST.CDS.2378

19. adenosylcobinamide-phosphate synthase (ADCPS2), EC 6.3.1.10
   adenosyl-cobyric acid + D-1-Aminopropan-2-ol O-phosphate + ATP → Adenosyl cobinamide phosphate + ADP + H+ + phosphate  (cytoplasm)
   Genes: ERR2221212.contigs.RAST.CDS.2378

20. precorrin-4 C11-methyltransferase (PC11M), EC 2.1.1.133
   S-Adenosyl-L-methionine + Precorrin 4 → S-Adenosyl-L-homocysteine + H+ + Precorrin 5  (cytoplasm)
   Genes: ERR2221212.contigs.RAST.CDS.2386

21. precorrin-6A reductase (PC6AR), EC 1.3.1.54
   H+ + NADPH + Precorrin 6A → NADP+ + Precorrin 6B  (cytoplasm)
   Genes: ERR2221212.contigs.RAST.CDS.2385

22. precorrin-6Y C5,15-methyltransferase (decarboxylating) (PC6YM), EC 2.1.1.132
   2 S-Adenosyl-L-methionine + Precorrin 6B → 2 S-Adenosyl-L-homocysteine + CO2 + 2 H+ + Precorrin 8  (cytoplasm)
   Genes: ERR2221212.contigs.RAST.CDS.2384 or ERR2221212.contigs.RAST.CDS.2384

23. precorrin-8X methylmutase (PC8XM), EC 5.4.1.2
   H+ + Precorrin 8 → Hydrogenobyrinate  (cytoplasm)
   Genes: ERR2221212.contigs.RAST.CDS.2375

24. Hydrogenobyrinate  <=> Hydrogenobyrinate a,c diamide (R05224), EC 6.3.5.9, 6.3.5.11
   2 ATP + 2 L-glutamine + H2O + Hydrogenobyrinate → 2 ADP + 2 L-glutamate + H+ + Hydrogenobyrinate a,c diamide + Diphosphate  (cytoplasm)
   Genes: ERR2221212.contigs.RAST.CDS.5311 or ERR2221212.contigs.RAST.CDS.7238

25. alpha-ribazole 5-phosphate phosphatase (RZ5PP), EC 3.1.3.-
   N1-(5-Phospho-alpha-D-ribosyl)-5,6-dimethylbenzimidazole + H2O → phosphate + N1-(alpha-D-ribosyl)-5,6-dimethylbenzimidazole  (cytoplasm)
   Genes: ERR2221212.contigs.RAST.CDS.1967

26. sirohydrochlorin cobaltochelatase, irreversible (SHCHCC2), EC 4.99.1.3
   Co2+ + sirohydrochlorin → cobalt-precorrin 2 + H+  (cytoplasm)
   Genes: ERR2221212.contigs.RAST.CDS.1615

27. precorrin-2 C20-methyltransferase (CPC2MT), EC 2.1.1.130
   S-Adenosyl-L-methionine + cobalt-precorrin 2 → S-Adenosyl-L-homocysteine + cobalt-precorrin 3 + H+  (cytoplasm)
   Genes: ERR2221212.contigs.RAST.CDS.3939

28. sirohydrochlorin ferrochelatase (SHCHF), EC 2.1.1.107, 1.3.1.76, 4.99.1.4
   Fe2+ + sirohydrochlorin → 3 H+ + Siroheme  (cytoplasm)
   Genes: ERR2221212.contigs.RAST.CDS.7067 or ERR2221212.contigs.RAST.CDS.1615

29. threonine-phosphate decarboxylase (THRPD), EC 4.1.1.81
   H+ + L-Threonine O-3-phosphate → D-1-Aminopropan-2-ol O-phosphate + CO2  (cytoplasm)
   Genes: ERR2221212.contigs.RAST.CDS.2377

Genes: ERR2221212.contigs.RAST.CDS.2381, ERR2221212.contigs.RAST.CDS.2378, ERR2221212.contigs.RAST.CDS.2376, ERR2221212.contigs.RAST.CDS.2380, ERR2221212.contigs.RAST.CDS.1801, ERR2221212.contigs.RAST.CDS.5040, ERR2221212.contigs.RAST.CDS.6868, ERR2221212.contigs.RAST.CDS.3939, ERR2221212.contigs.RAST.CDS.2386, ERR2221212.contigs.RAST.CDS.2384, ERR2221212.contigs.RAST.CDS.2385, ERR2221212.contigs.RAST.CDS.2375, ERR2221212.contigs.RAST.CDS.5311, ERR2221212.contigs.RAST.CDS.7238, ERR2221212.contigs.RAST.CDS.7069, ERR2221212.contigs.RAST.CDS.7067, ERR2221212.contigs.RAST.CDS.1967, ERR2221212.contigs.RAST.CDS.1615, ERR2221212.contigs.RAST.CDS.2377